# Butanoate metabolism - Desulfobulbus oralis
KEGG pathway deo00650
Organism: Desulfobulbus oralis (Prokaryotes > Bacteria > Thermodesulfobacteriota > Desulfobulbus)
Genes are placed on KEGG's reference pathway by orthology. The organism may not use every step.
Class: Metabolism > Carbohydrate metabolism

## Reactions
  Succinate semialdehyde => Succinate. Succinate semialdehyde + NAD+ + H2O <=> Succinate + NADH + H+ (R00713, EC 1.2.1.16). Catalysed by succinate-semialdehyde dehydrogenase / glutarate-semialdehyde dehydrogenase: gabD (CAY53_11960), gabD (CAY53_08280).
  Succinate semialdehyde => Succinate. Succinate semialdehyde + NADP+ + H2O <=> Succinate + NADPH + H+ (R00714, EC 1.2.1.16, 1.2.1.79). Catalysed by succinate-semialdehyde dehydrogenase / glutarate-semialdehyde dehydrogenase: gabD.
  Acetone <=> Propan-2-ol. Acetone + NADPH + H+ <=> Propan-2-ol + NADP+ (R01550, EC 1.1.1.80). Catalysed by isopropanol dehydrogenase (NADP+): CAY53_02390.
  Succinate <=> Fumarate. Quinone + Succinate <=> Hydroquinone + Fumarate (R02164, EC 1.3.5.1). Catalysed by succinate dehydrogenase flavoprotein subunit: sdhA (CAY53_07730); succinate dehydrogenase iron-sulfur subunit: CAY53_07725; succinate dehydrogenase cytochrome b subunit: CAY53_07735.
  Pyruvate => (S)-2-Acetolactate. (S)-2-Acetolactate + CO2 <=> 2 Pyruvate (R00226, EC 2.2.1.6). Catalysed by acetolactate synthase I/II/III large subunit: CAY53_10180, CAY53_10190; acetolactate synthase I/III small subunit: CAY53_10175, CAY53_10185.
  Pyruvate => Acetyl-CoA. 2 Reduced ferredoxin + Acetyl-CoA + CO2 + 2 H+ <=> 2 Oxidized ferredoxin + Pyruvate + CoA (R01196, EC 1.2.7.1). Catalysed by pyruvate-ferredoxin/flavodoxin oxidoreductase: CAY53_02550.
  2-Hydroxyglutarate <=> 2-Hydroxyglutaryl-CoA. Acetyl-CoA + 2-Hydroxyglutarate <=> Acetate + 2-Hydroxyglutaryl-CoA (R04000, EC 2.8.3.12). Catalysed by glutaconate CoA-transferase, subunit A: CAY53_02640; glutaconate CoA-transferase, subunit B: CAY53_02635.
  Glutaconyl-1-CoA => Crotonoyl-CoA. Glutaconyl-1-CoA <=> Crotonoyl-CoA + CO2 (R03028, EC 1.3.8.6, 7.2.4.5). Catalysed by carboxybiotin decarboxylase: CAY53_07365.
  Succinyl-CoA <=> Succinate. Succinyl-CoA + Acetate <=> Acetyl-CoA + Succinate (R10343, EC 2.8.3.18). Catalysed by succinyl-CoA:acetate CoA-transferase: CAY53_07020.
